Organism: Cucumis sativus L.
Source: MapMan bin assignment (PLAZA 5.0)

Genes assigned to this bin (1):
- CsaV3_6G035780

MapMan bin: Vesicle trafficking > endocytic trafficking > ESCRT-mediated sorting > ESCRT-II complex > component VPS36
Identifier: 22.4.1.2.3
Parent bin: Vesicle trafficking > endocytic trafficking > ESCRT-mediated sorting > ESCRT-II complex
